A KEGG organism pathway
Organism: Scophthalmus maximus (turbot) (Eukaryotes > Animals > Fishes > other Teleostei)
Genes are placed on KEGG's reference pathway by orthology. The organism may not use every step.

Reaction sequence 1
(1) Acyl-CoA + Acetyl-CoA => 3-Oxoacyl-CoA. Acyl-CoA + Acetyl-CoA <=> CoA + 3-Oxoacyl-CoA (R00391, EC 2.3.1.16). Catalysed by acetyl-CoA acyltransferase 2: acaa2 (118313372); acetyl-CoA acyltransferase: hadhb (118290396).
(2) 3-Oxoacyl-CoA <=> (3S)-3-Hydroxyacyl-CoA. (3S)-3-Hydroxyacyl-CoA + NAD+ <=> 3-Oxoacyl-CoA + NADH + H+ (R01778, EC 1.1.1.211, 1.1.1.35). Catalysed by 3-hydroxyacyl-CoA dehydrogenase: hadh (118311850); enoyl-CoA hydratase / long-chain 3-hydroxyacyl-CoA dehydrogenase: hadhab (118285946).
(3) (3S)-3-Hydroxyacyl-CoA <=> trans-2,3-Dehydroacyl-CoA. (3S)-3-Hydroxyacyl-CoA <=> trans-2,3-Dehydroacyl-CoA + H2O (R02685, EC 4.2.1.17). Catalysed by enoyl-CoA hydratase: echs1 (118283780); enoyl-CoA hydratase / long-chain 3-hydroxyacyl-CoA dehydrogenase: hadhab.
(4) trans-2,3-Dehydroacyl-CoA => Acyl-CoA. Acyl-CoA + NADP+ <=> trans-2,3-Dehydroacyl-CoA + NADPH + H+ (R07162, EC 1.3.1.38). Catalysed by mitochondrial enoyl-[acyl-carrier protein] reductase / trans-2-enoyl-CoA reductase: mecr (118299996).
(5) From the substrate of step 1: Butanoyl-CoA + Acetyl-CoA => 3-Oxohexanoyl-CoA. Acetyl-CoA + Butanoyl-CoA <=> CoA + 3-Oxohexanoyl-CoA (R01177, EC 2.3.1.16). Catalysed by acetyl-CoA acyltransferase 2: acaa2; acetyl-CoA acyltransferase: hadhb.
(6) 3-Oxohexanoyl-CoA <=> (S)-Hydroxyhexanoyl-CoA. (S)-Hydroxyhexanoyl-CoA + NAD+ <=> 3-Oxohexanoyl-CoA + NADH + H+ (R04748, EC 1.1.1.211, 1.1.1.35). Catalysed by 3-hydroxyacyl-CoA dehydrogenase: hadh; enoyl-CoA hydratase / long-chain 3-hydroxyacyl-CoA dehydrogenase: hadhab.
(7) (S)-Hydroxyhexanoyl-CoA <=> trans-Hex-2-enoyl-CoA. (S)-Hydroxyhexanoyl-CoA <=> trans-Hex-2-enoyl-CoA + H2O (R04749, EC 4.2.1.17). Catalysed by enoyl-CoA hydratase: echs1; enoyl-CoA hydratase / long-chain 3-hydroxyacyl-CoA dehydrogenase: hadhab.
(8) trans-Hex-2-enoyl-CoA => Hexanoyl-CoA. trans-Hex-2-enoyl-CoA + NADPH + H+ <=> Hexanoyl-CoA + NADP+ (R06985, EC 1.3.1.38). Catalysed by mitochondrial enoyl-[acyl-carrier protein] reductase / trans-2-enoyl-CoA reductase: mecr.
(9) Hexanoyl-CoA + Acetyl-CoA => 3-Oxooctanoyl-CoA. Hexanoyl-CoA + Acetyl-CoA <=> CoA + 3-Oxooctanoyl-CoA (R04747, EC 2.3.1.16). Catalysed by acetyl-CoA acyltransferase 2: acaa2; acetyl-CoA acyltransferase: hadhb.
(10) 3-Oxooctanoyl-CoA <=> (S)-3-Hydroxyoctanoyl-CoA. (S)-3-Hydroxyoctanoyl-CoA + NAD+ <=> 3-Oxooctanoyl-CoA + NADH + H+ (R04745, EC 1.1.1.211, 1.1.1.35). Catalysed by 3-hydroxyacyl-CoA dehydrogenase: hadh; enoyl-CoA hydratase / long-chain 3-hydroxyacyl-CoA dehydrogenase: hadhab.
(11) (S)-3-Hydroxyoctanoyl-CoA <=> trans-Oct-2-enoyl-CoA. (S)-3-Hydroxyoctanoyl-CoA <=> trans-Oct-2-enoyl-CoA + H2O (R04746, EC 4.2.1.17). Catalysed by enoyl-CoA hydratase: echs1; enoyl-CoA hydratase / long-chain 3-hydroxyacyl-CoA dehydrogenase: hadhab.
(12) trans-Oct-2-enoyl-CoA => Octanoyl-CoA. Octanoyl-CoA + NADP+ <=> trans-Oct-2-enoyl-CoA + NADPH + H+ (R03776, EC 1.3.1.38). Catalysed by mitochondrial enoyl-[acyl-carrier protein] reductase / trans-2-enoyl-CoA reductase: mecr.
(13) Octanoyl-CoA + Acetyl-CoA => 3-Oxodecanoyl-CoA. Octanoyl-CoA + Acetyl-CoA <=> CoA + 3-Oxodecanoyl-CoA (R03778, EC 2.3.1.16). Catalysed by acetyl-CoA acyltransferase 2: acaa2; acetyl-CoA acyltransferase: hadhb.
(14) 3-Oxodecanoyl-CoA <=> (S)-Hydroxydecanoyl-CoA. (S)-Hydroxydecanoyl-CoA + NAD+ <=> 3-Oxodecanoyl-CoA + NADH + H+ (R04743, EC 1.1.1.211, 1.1.1.35). Catalysed by 3-hydroxyacyl-CoA dehydrogenase: hadh; enoyl-CoA hydratase / long-chain 3-hydroxyacyl-CoA dehydrogenase: hadhab.
(15) (S)-Hydroxydecanoyl-CoA <=> trans-Dec-2-enoyl-CoA. (S)-Hydroxydecanoyl-CoA <=> trans-Dec-2-enoyl-CoA + H2O (R04744, EC 4.2.1.17). Catalysed by enoyl-CoA hydratase: echs1; enoyl-CoA hydratase / long-chain 3-hydroxyacyl-CoA dehydrogenase: hadhab.
(16) trans-Dec-2-enoyl-CoA => Decanoyl-CoA. Decanoyl-CoA + NADP+ <=> trans-Dec-2-enoyl-CoA + NADPH + H+ (R04753, EC 1.3.1.38). Catalysed by mitochondrial enoyl-[acyl-carrier protein] reductase / trans-2-enoyl-CoA reductase: mecr.
(17) Decanoyl-CoA + Acetyl-CoA => 3-Oxododecanoyl-CoA. Decanoyl-CoA + Acetyl-CoA <=> CoA + 3-Oxododecanoyl-CoA (R04742, EC 2.3.1.16). Catalysed by acetyl-CoA acyltransferase 2: acaa2; acetyl-CoA acyltransferase: hadhb.
(18) 3-Oxododecanoyl-CoA <=> (S)-3-Hydroxydodecanoyl-CoA. (S)-3-Hydroxydodecanoyl-CoA + NAD+ <=> 3-Oxododecanoyl-CoA + NADH + H+ (R04741, EC 1.1.1.211, 1.1.1.35). Catalysed by 3-hydroxyacyl-CoA dehydrogenase: hadh; enoyl-CoA hydratase / long-chain 3-hydroxyacyl-CoA dehydrogenase: hadhab.
(19) (S)-3-Hydroxydodecanoyl-CoA <=> 2-trans-Dodecenoyl-CoA. (S)-3-Hydroxydodecanoyl-CoA <=> 2-trans-Dodecenoyl-CoA + H2O (R04170, EC 4.2.1.17). Catalysed by enoyl-CoA hydratase: echs1; enoyl-CoA hydratase / long-chain 3-hydroxyacyl-CoA dehydrogenase: hadhab.
(20) 2-trans-Dodecenoyl-CoA => Lauroyl-CoA. Lauroyl-CoA + NADP+ <=> 2-trans-Dodecenoyl-CoA + NADPH + H+ (R03856, EC 1.3.1.38). Catalysed by mitochondrial enoyl-[acyl-carrier protein] reductase / trans-2-enoyl-CoA reductase: mecr.
(21) Lauroyl-CoA + Acetyl-CoA => 3-Oxotetradecanoyl-CoA. Lauroyl-CoA + Acetyl-CoA <=> CoA + 3-Oxotetradecanoyl-CoA (R03858, EC 2.3.1.16). Catalysed by acetyl-CoA acyltransferase 2: acaa2; acetyl-CoA acyltransferase: hadhb.
(22) 3-Oxotetradecanoyl-CoA <=> (S)-3-Hydroxytetradecanoyl-CoA. (S)-3-Hydroxytetradecanoyl-CoA + NAD+ <=> 3-Oxotetradecanoyl-CoA + NADH (R04739, EC 1.1.1.211, 1.1.1.35). Catalysed by 3-hydroxyacyl-CoA dehydrogenase: hadh; enoyl-CoA hydratase / long-chain 3-hydroxyacyl-CoA dehydrogenase: hadhab.
(23) (S)-3-Hydroxytetradecanoyl-CoA <=> trans-Tetradec-2-enoyl-CoA. (S)-3-Hydroxytetradecanoyl-CoA <=> trans-Tetradec-2-enoyl-CoA + H2O (R04740, EC 4.2.1.17). Catalysed by enoyl-CoA hydratase: echs1; enoyl-CoA hydratase / long-chain 3-hydroxyacyl-CoA dehydrogenase: hadhab.
(24) trans-Tetradec-2-enoyl-CoA => Tetradecanoyl-CoA. Tetradecanoyl-CoA + NADP+ <=> trans-Tetradec-2-enoyl-CoA + NADPH + H+ (R03989, EC 1.3.1.38). Catalysed by mitochondrial enoyl-[acyl-carrier protein] reductase / trans-2-enoyl-CoA reductase: mecr.
(25) Tetradecanoyl-CoA + Acetyl-CoA => 3-Oxopalmitoyl-CoA. Tetradecanoyl-CoA + Acetyl-CoA <=> CoA + 3-Oxopalmitoyl-CoA (R03991, EC 2.3.1.16). Catalysed by acetyl-CoA acyltransferase 2: acaa2; acetyl-CoA acyltransferase: hadhb.
(26) 3-Oxopalmitoyl-CoA <=> (S)-3-Hydroxyhexadecanoyl-CoA. (S)-3-Hydroxyhexadecanoyl-CoA + NAD+ <=> 3-Oxopalmitoyl-CoA + NADH + H+ (R04737, EC 1.1.1.211, 1.1.1.35). Catalysed by 3-hydroxyacyl-CoA dehydrogenase: hadh; enoyl-CoA hydratase / long-chain 3-hydroxyacyl-CoA dehydrogenase: hadhab.
(27) (S)-3-Hydroxyhexadecanoyl-CoA <=> trans-Hexadec-2-enoyl-CoA. (S)-3-Hydroxyhexadecanoyl-CoA <=> trans-Hexadec-2-enoyl-CoA + H2O (R04738, EC 4.2.1.17). Catalysed by enoyl-CoA hydratase: echs1; enoyl-CoA hydratase / long-chain 3-hydroxyacyl-CoA dehydrogenase: hadhab.
(28) trans-Hexadec-2-enoyl-CoA => Palmitoyl-CoA. Palmitoyl-CoA + NADP+ <=> trans-Hexadec-2-enoyl-CoA + NADPH + H+ (R01278, EC 1.3.1.38). Catalysed by mitochondrial enoyl-[acyl-carrier protein] reductase / trans-2-enoyl-CoA reductase: mecr.

Further reactions
  Palmitoyl-CoA => Hexadecanoic acid. Palmitoyl-CoA + H2O <=> CoA + Hexadecanoic acid (R01274, EC 3.1.2.2, 3.1.2.22). Catalysed by acyl-coenzyme A thioesterase 1/2/4: 118287404, acot20 (118290526), 118311017, 118311018, 118315551; palmitoyl-protein thioesterase: ppt1 (118291684), ppt2b (118291972), 118309955; acyl-coenzyme A thioesterase 7: acot7 (118316548).
  Malonyl-CoA + Very-long-chain acyl-CoA => Very-long-chain 3-oxoacyl-CoA. Very-long-chain acyl-CoA + Malonyl-CoA <=> Very-long-chain 3-oxoacyl-CoA + CO2 + CoA (R10825, EC 2.3.1.199). Catalysed by elongation of very long chain fatty acids protein 6: 118283998, 118287808, elovl6 (118319796); elongation of very long chain fatty acids protein 5: elovl5 (118283261); elongation of very long chain fatty acids protein 1: elovl1a (118311146), elovl1b (118317913); elongation of very long chain fatty acids protein 4: elovl4b (118290589), elovl8a (118311565), elovl4a (118314073), elovl8b (118318790); elongation of very long chain fatty acids protein 7: elovl7a (118314385).
  Very-long-chain 3-oxoacyl-CoA => Very-long-chain (3R)-3-hydroxyacyl-CoA. Very-long-chain (3R)-3-hydroxyacyl-CoA + NADP+ <=> Very-long-chain 3-oxoacyl-CoA + NADPH + H+ (R10826, EC 1.1.1.330). Catalysed by 17beta-estradiol 17-dehydrogenase / very-long-chain 3-oxoacyl-CoA reductase: hsd20b2 (118300468), hsd17b12b (118302411), hsd17b12a (118315787).
  Very-long-chain (3R)-3-hydroxyacyl-CoA => Very-long-chain trans-2,3-dehydroacyl-CoA. Very-long-chain (3R)-3-hydroxyacyl-CoA <=> Very-long-chain trans-2,3-dehydroacyl-CoA + H2O (R10827, EC 4.2.1.134). Catalysed by very-long-chain (3R)-3-hydroxyacyl-CoA dehydratase: hacd2 (118282948), hacd1 (118291408), hacd4 (118299223), 118302851, hacd3 (118315478).
  Very-long-chain trans-2,3-dehydroacyl-CoA => Long-chain acyl-CoA. Very-long-chain acyl-CoA + NADP+ <=> Very-long-chain trans-2,3-dehydroacyl-CoA + NADPH + H+ (R10828, EC 1.3.1.93). Catalysed by very-long-chain enoyl-CoA reductase: 118289527, tecrl2a (118291100), tecrb (118311925).
  Long-chain acyl-CoA => Long-chain fatty acid. Long-chain acyl-CoA + H2O <=> Long-chain fatty acid + CoA (R09450, EC 3.1.2.2). Catalysed by acyl-coenzyme A thioesterase 1/2/4: 118287404, acot20, 118311017, 118311018, 118315551; acyl-coenzyme A thioesterase THEM4: them4 (118292469); acyl-coenzyme A thioesterase 7: acot7; acyl-coenzyme A thioesterase MBLAC2: mblac2 (118313483).

Name of this pathway: Fatty acid elongation - Scophthalmus maximus (turbot)
KEGG pathway smau00062
Class: Metabolism > Lipid metabolism

Modules complete in this genome
  Fatty acid elongation in endoplasmic reticulum (M00415)
  Fatty acid elongation in mitochondria (M00085)
